A KEGG organism pathway
Organism: Clostridium felsineum DSM 794 (Prokaryotes > Bacteria > Clostridia > Clostridium)
Projected from a reference pathway through KEGG orthologs, so not all of it need apply to this organism.

## Genes
  rpoA (CLFE_008150): DNA-directed RNA polymerase subunit alpha [K03040; EC 2.7.7.6]
  rpoB (CLFE_007790): DNA-directed RNA polymerase subunit beta [K03043; EC 2.7.7.6]
  rpoC (CLFE_007800): DNA-directed RNA polymerase subunit beta' [K03046; EC 2.7.7.6]
  rpoZ (CLFE_021890): DNA-directed RNA polymerase subunit omega [K03060; EC 2.7.7.6]

Name of this pathway: RNA polymerase - Clostridium felsineum DSM 794
KEGG pathway cfb03020
Class: Genetic Information Processing > Transcription
